Threonine and Lysine Metabolism in Clostridium gasigenes DSM 12272
Subsystem of EMBL GEMs Clostridium gasigenes DSM 12272, a genome-scale metabolic model of Clostridium gasigenes DSM 12272. It holds 13 reactions and 15 genes.
The model file names no subsystems; reactions are grouped by the subsystem or pathway that their identifiers have in BiGG, VMH, KEGG or MetaCyc, so a group may be only a fragment of its pathway.

- L-Aspartate + ATP <-> 4-Phospho-L-aspartate + ADP in the cytosol. Aspartate kinase (EC 2.7.2.4), encoded by dapG [WP_089967749_1].
- L-Aspartate 4-semialdehyde + NADP+ + Phosphate <-> 4-Phospho-L-aspartate + H+ + NADPH in the cytosol. Aspartate-semialdehyde dehydrogenase (EC 1.2.1.11), encoded by J1C67_RS14180 [WP_089971451_1].
- L-Homoserine + NADP+ <-> L-Aspartate 4-semialdehyde + H+ + NADPH in the cytosol. Homoserine dehydrogenase (NADPH) (EC 1.1.1.3), encoded by WP_089969346.1 or WP_089969354.1 or WP_089970598.1.
- L-Aspartate 4-semialdehyde + Pyruvate -> 2,3-Dihydrodipicolinate + H+ + 2 H2O in the cytosol. Dihydrodipicolinate synthase, encoded by dapA [WP_089971448_1].
- 2,3-Dihydrodipicolinate + H+ + NADPH -> NADP+ + 2,3,4,5-Tetrahydrodipicolinate in the cytosol. Dihydrodipicolinate reductase (NADPH) (EC 1.3.1.26), encoded by dapB [WP_089971445_1].
- H2O + Succinyl-CoA + 2,3,4,5-Tetrahydrodipicolinate -> CoA + N-Succinyl-2-L-amino-6-oxoheptanedioate in the cytosol. Tetrahydrodipicolinate succinylase (EC 2.3.1.117), encoded by WP_089970485.1.
- 2-Oxoglutarate + N-Succinyl-LL-2,6-diaminoheptanedioate <-> L-Glutamate + N-Succinyl-2-L-amino-6-oxoheptanedioate in the cytosol. Succinyldiaminopimelate transaminase (EC 2.6.1.17), encoded by WP_089970368.1.
- ATP + L-Homoserine -> ADP + H+ + O-Phospho-L-homoserine in the cytosol. Homoserine kinase (EC 2.7.1.39), encoded by WP_089970607.1.
- H2O + O-Phospho-L-homoserine -> Phosphate + L-Threonine in the cytosol. Threonine synthase (EC 4.2.3.1), encoded by WP_089970604.1.
- H2O + N-Succinyl-LL-2,6-diaminoheptanedioate -> LL-2,6-Diaminoheptanedioate + Succinate in the cytosol. Succinyl-diaminopimelate desuccinylase (EC 3.5.1.18), no gene assigned.
- LL-2,6-Diaminoheptanedioate <-> Meso-2,6-Diaminoheptanedioate in the cytosol. Diaminopimelate epimerase (EC 5.1.1.7), encoded by WP_089968185.1.
- Meso-2,6-Diaminoheptanedioate + H+ -> CO2 + L-Lysine in the cytosol. Diaminopimelate decarboxylase (EC 4.1.1.20), encoded by WP_089966860.1.
- H+ + L-Lysine -> 1,5-Diaminopentane + CO2 in the cytosol. Lysine decarboxylase (EC 4.1.1.18), encoded by WP_089966518.1 or WP_089968782.1.

Genes: J1C67_RS14180, dapG, WP_089966860.1, WP_089968185.1, dapB, dapA, WP_089969346.1, WP_089969354.1, WP_089970598.1, WP_089970607.1, WP_089966518.1, WP_089968782.1, WP_089970368.1, WP_089970485.1, WP_089970604.1